Organism: Mesorhizobium tamadayense. Proteins placed by automatic annotation (unreviewed entries).

Sub-pathway: UMP from uracil
Step 1 of 1: uracil phosphoribosyltransferase (EC 2.4.2.9). Genes: upp (EH240_00670, A0A3P3GA94)
  UMP + diphosphate = 5-phospho-alpha-D-ribose 1-diphosphate + uracil [RHEA:13017]

Pathway: UMP biosynthesis via salvage pathway (pyrimidine metabolism) in Mesorhizobium tamadayense.
